L-homocysteine biosynthesis in Microthlaspi erraticum

Class: Amino-acid biosynthesis. Proteins placed by automatic annotation (unreviewed entries).

Sub-pathway: L-homocysteine from S-adenosyl-L-homocysteine
Step 1 of 1: adenosylhomocysteinase (EC 3.13.2.1). Genes: MERR_LOCUS15208 (A0A6D2ID61), MERR_LOCUS229 (A0A6D2KTM6)
  S-adenosyl-L-homocysteine + H2O = L-homocysteine + adenosine [RHEA:21708]
